Organism: Helianthus annuus
Source: MapMan bin assignment (PLAZA 5.0)

Genes assigned to this bin (4):
HanXRQChr04g0111491, HanXRQChr06g0181481, HanXRQChr06g0181491, HanXRQChr08g0225111

MapMan bin: Protein translocation > nucleus > nucleocytoplasmic transport > cargo receptor activities > import karyopherin (IMB1)
Identifier: 23.5.1.2.2
Parent bin: Protein translocation > nucleus > nucleocytoplasmic transport > cargo receptor activities
